A KEGG organism pathway
Organism: Myxococcus fulvus (Prokaryotes > Bacteria > Myxococcota > Myxococcus)
Genes are placed on KEGG's reference pathway by orthology. The organism may not use every step.

Reactions:
  dTDP-glucose => dTDP-4-oxo-6-deoxy-D-glucose. dTDP-glucose <=> dTDP-4-oxo-6-deoxy-D-glucose + H2O (R06513, EC 4.2.1.46). Catalysed by dTDP-glucose 4,6-dehydratase: MFUL124B02_23885, MFUL124B02_27860.
  3-(4-Hydroxyphenyl)pyruvate => (S)-4-Hydroxymandelate. 3-(4-Hydroxyphenyl)pyruvate + Oxygen <=> (S)-4-Hydroxymandelate + CO2 (R06632, EC 1.13.11.46). Catalysed by 4-hydroxymandelate synthase: MFUL124B02_19465.

This pathway is Biosynthesis of vancomycin group antibiotics - Myxococcus fulvus.
KEGG pathway mfb01055
Class: Metabolism > Metabolism of terpenoids and polyketides
